MapMan bin: Enzyme classification > EC_3 hydrolases > EC_3.5 hydrolase acting on carbon-nitrogen bond, other than peptide bond
Species: Vanilla planifolia
Database: MapMan bin assignment (PLAZA 5.0)
Identifier: 50.3.5
Parent bin: Enzyme classification > EC_3 hydrolases

Genes assigned to this bin (2):
- HPP92_016006
- HPP92_015473
